Organism: Tarenaya hassleriana
Source: MapMan bin assignment (PLAZA 5.0)

Genes assigned to this bin (4):
THA.LOC104809370, THA.LOC104811954, THA.LOC104817822, THA.LOC104825112

MapMan bin: Protein biosynthesis > ribosome biogenesis > small ribosomal subunit (SSU) > SSU proteome > component RPS10
Identifier: 17.1.3.1.11
Parent bin: Protein biosynthesis > ribosome biogenesis > small ribosomal subunit (SSU) > SSU proteome
